Solute transport > carrier-mediated transport > CPA superfamily > CPA-1 family
Selaginella moellendorffii, MapMan bin assignment (PLAZA 5.0)

Identifier: 24.2.8.1
Parent bin: Solute transport > carrier-mediated transport > CPA superfamily
Child terms with annotated genes: Solute transport > carrier-mediated transport > CPA superfamily > CPA-1 family > proton:cation antiporter (NHX) (4); Solute transport > carrier-mediated transport > CPA superfamily > CPA-1 family > proton:lithium/sodium cation antiporter (SOS1) (2)

Solute transport > carrier-mediated transport > CPA superfamily > CPA-1 family > proton:cation antiporter (NHX) (4):
SMO351G0284, SMO367G0875, SMO364G0202, SMO115G0327

Solute transport > carrier-mediated transport > CPA superfamily > CPA-1 family > proton:lithium/sodium cation antiporter (SOS1) (2):
SMO367G0872 SMO367G0300
